MapMan bin: Carbohydrate metabolism > starch metabolism > degradation > sugar translocation
Species: Arabidopsis thaliana
Database: MapMan bin assignment (Mercator4 X4, Ensembl Plants 39)
Identifier: 3.2.2.4
Parent bin: Carbohydrate metabolism > starch metabolism > degradation
Child terms with annotated genes: Carbohydrate metabolism > starch metabolism > degradation > sugar translocation > maltose transporter (2); Carbohydrate metabolism > starch metabolism > degradation > sugar translocation > glucose transporter (1)

Carbohydrate metabolism > starch metabolism > degradation > sugar translocation > maltose transporter (2):
- AT5G17523 (maltose excess-like protein)
- RCP1 (root cap 1 (RCP1))

Carbohydrate metabolism > starch metabolism > degradation > sugar translocation > glucose transporter (1):
- PGLCT (plastidic GLC translocator)
